One subsystem of Gut microbiome atlas model msp_1814, a genome-scale metabolic model of unclassified Parabacteroides (metagenomic species pangenome msp_1814): 18 reactions.
The model file names no subsystems; reactions are grouped by the subsystem or pathway that their identifiers have in BiGG, VMH, KEGG or MetaCyc, so a group may be only a fragment of its pathway.

1. serine O-acetyltransferase, EC 2.3.1.30
   Acetyl-CoA + L-Serine → CoA + O-Acetyl-L-serine  (cytosol)

2. L-Serine hydro-lyase (deaminating), EC 4.3.1.17
   L-Serine ⇌ H2O + Dehydroalanine  (cytosol)

3. L-Cysteine L-homocysteine-lyase (deaminating), EC 4.1.99.1, 4.4.1.1, 4.4.1.8
   H2O + L-Cysteine → NH3 + Pyruvate + H2S  (cytosol)

4. L-Cystine Lysteine-lyase (deaminating), EC 4.4.1.1, 4.4.1.8
   H2O + L-Cystine ⇌ NH3 + Pyruvate + Thiocysteine  (cytosol)

5. O-Acetyl-L-homoserine acetate-lyase (adding methanethiol), EC 2.5.1.49, 4.2.99.8, 4.2.99.10
   H2S + O-Acetyl-L-homoserine → Acetate + H+ + Homocysteine  (cytosol)

6. S-Adenosyl-L-homocysteine hydrolase, EC 3.3.1.1
   Adenosine + Homocysteine → H2O + S-Adenosyl-homocysteine  (cytosol)

7. S-Adenosyl-L-homocysteine homocysteinylribohydrolase, EC 3.2.2.9
   H2O + S-Adenosyl-homocysteine ⇌ Adenine + S-Ribosylhomocysteine  (cytosol)

8. 5-Methyltetrahydrofolate:L-homocysteine S-methyltransferase, EC 2.1.1.13, 2.1.1.14
   5-Methyltetrahydrofolate + Homocysteine → L-Methionine + Tetrahydrofolate  (cytosol)

9. ATP:L-methione S-adenosyltransferase, EC 2.5.1.6
   H2O + ATP + L-Methionine ⇌ Phosphate + PPi + S-Adenosyl-L-methionine  (cytosol)

10. S-Adenosyl-L-methionine:DNA (cytosine-5-)-methyltransferase, EC 2.1.1.37
   S-Adenosyl-L-methionine + DNA cytosine → S-Adenosyl-homocysteine + H+ + DNA 5-methylcytosine  (cytosol)

11. Acetyl-CoA:L-homoserine O-acetyltransferase, EC 2.3.1.31
   Acetyl-CoA + L-Homoserine → CoA + O-Acetyl-L-homoserine  (cytosol)

12. O-Acetyl-L-homoserine acetate-lyase (adding methanethiol), EC 2.5.1.49
   H2S2O3 + O-Acetyl-L-homoserine + trdrd → Acetate + Sulfite + Homocysteine + trdox  (cytosol)

13. Succinyl-CoA:L-homoserine O-succinyltransferase, EC 2.3.1.46
   Succinyl-CoA + L-Homoserine → CoA + O-Succinyl-L-homoserine  (cytosol)

14. L-methionine:oxidized-thioredoxin S-oxidoreductase, EC 1.8.4.13, 1.8.4.14
   L-Methionine S-oxide + trdrd → H2O + L-Methionine + trdox  (cytosol)

15. 3-Sulfino-L-alanine 4-carboxy-lyase, EC 4.1.1.12
   H+ + 3-Sulfinoalanine ⇌ L-Alanine + Sulfur dioxide  (cytosol)

16. L-Cysteine:2-oxoglutarate aminotransferase, EC 2.6.1.3, 2.6.1.1
   2-Oxoglutarate + L-Cysteine ⇌ L-Glutamate + Mercaptopyruvate  (cytosol)

17. L-Cysteate:2-oxoglutarate aminotransferase, EC 2.6.1.1
   2-Oxoglutarate + L-Cysteate ⇌ L-Glutamate + 3-Sulfopyruvate  (cytosol)

18. 3-Sulfino-L-alanine:2-oxoglutarate aminotransferase, EC 2.6.1.1
   L-Glutamate + 3-Sulfinopyruvate → 2-Oxoglutarate + 3-Sulfinoalanine  (cytosol)

Subsystem: Cysteine and methionine metabolism